Ergothioneine biosynthesis in Mycolicibacterium vulneris

Class: Amino-acid biosynthesis. Proteins placed by automatic annotation (unreviewed entries).

Member: glutamate--cysteine ligase (EC 6.3.2.2). Genes: egtA (B8W69_15690, A0A1X2KXY6)
  L-cysteine + L-glutamate + ATP = gamma-L-glutamyl-L-cysteine + ADP + phosphate + H(+) [RHEA:13285]
Member: L-histidine N(alpha)-methyltransferase (EC 2.1.1.44). Genes: egtD (B8W69_15705, A0A1X2KXZ2)
  L-histidine + 3 S-adenosyl-L-methionine = hercynine + 3 S-adenosyl-L-homocysteine + 3 H(+) [RHEA:38471]
Member: gamma-glutamyl hercynylcysteine S-oxide synthase (EC 1.14.99.50). Genes: egtB (B8W69_15695, A0A1X2KYF7)
  gamma-L-glutamyl-L-cysteine + hercynine + O2 = gamma-L-glutamyl-hercynylcysteine S-oxide + H2O [RHEA:42672]
Member: gamma-glutamyl hercynylcysteine S-oxide hydrolase (EC 3.5.1.118). Genes: egtC (B8W69_15700, A0A1X2KY61)
  gamma-L-glutamyl-hercynylcysteine S-oxide + H2O = S-(hercyn-2-yl)-L-cysteine S-oxide + L-glutamate [RHEA:42684]
Member: hercynylcysteine S-oxide lyase (EC 4.4.1.36). Genes: egtE (B8W69_15710, A0A1X2KY34)
  S-(hercyn-2-yl)-L-cysteine S-oxide + AH2 + H(+) = ergothioneine + pyruvate + A + NH4(+) [RHEA:42688]
